A KEGG organism pathway
Organism: Gordonia terrae (Prokaryotes > Bacteria > Actinomycetota > Gordonia)
Derived from the reference map by orthology, which does not show that the pathway is active here.

[Reactions]
- 1D-myo-Inositol 3-phosphate => myo-Inositol. 1D-myo-Inositol 3-phosphate + H2O <=> myo-Inositol + Orthophosphate (R01187, EC 3.1.3.25). Catalysed by myo-inositol-1(or 4)-monophosphatase: BCM27_11575.
- Inositol 1-phosphate => myo-Inositol. Inositol 1-phosphate + H2O <=> myo-Inositol + Orthophosphate (R01185, EC 3.1.3.25). Catalysed by myo-inositol-1(or 4)-monophosphatase: BCM27_11575.
- 2-Deoxy-5-keto-D-gluconic acid => 2-Deoxy-5-keto-D-gluconic acid 6-phosphate. 2-Deoxy-5-keto-D-gluconic acid + ATP <=> 2-Deoxy-5-keto-D-gluconic acid 6-phosphate + ADP (R05661, EC 2.7.1.92). Catalysed by 5-dehydro-2-deoxygluconokinase: BCM27_04655.
- 3-Oxopropanoate => Acetyl-CoA. 3-Oxopropanoate + CoA + NAD+ <=> Acetyl-CoA + CO2 + NADH + H+ (R00705, EC 1.2.1.18, 1.2.1.27). Catalysed by malonate-semialdehyde dehydrogenase (acetylating) / methylmalonate-semialdehyde dehydrogenase: BCM27_20125.
- 3-Oxopropanoate => Acetyl-CoA. 3-Oxopropanoate + CoA + NADP+ <=> Acetyl-CoA + CO2 + NADPH + H+ (R00706, EC 1.2.1.18). Catalysed by malonate-semialdehyde dehydrogenase (acetylating) / methylmalonate-semialdehyde dehydrogenase: BCM27_20125.
- Glycerone phosphate => D-Glyceraldehyde 3-phosphate. D-Glyceraldehyde 3-phosphate <=> Glycerone phosphate (R01015, EC 5.3.1.1). Catalysed by triosephosphate isomerase (TIM): BCM27_12190.
- 1D-myo-Inositol 3-phosphate => 1-Phosphatidyl-1D-myo-inositol 3-phosphate. 1D-myo-Inositol 3-phosphate + CDP-diacylglycerol <=> 1-Phosphatidyl-1D-myo-inositol 3-phosphate + CMP (R13328, EC 2.7.8.-). Catalysed by phosphatidylinositol phosphate synthase: BCM27_11795.
- myo-Inositol 4-phosphate => myo-Inositol. myo-Inositol 4-phosphate + H2O <=> myo-Inositol + Orthophosphate (R01186, EC 3.1.3.25). Catalysed by myo-inositol-1(or 4)-monophosphatase: BCM27_11575.
- D-Glucose 6-phosphate <=> 1D-myo-Inositol 3-phosphate (R07324, EC 5.5.1.4). Catalysed by myo-inositol-1-phosphate synthase: BCM27_24450.

The pathway described above: Inositol phosphate metabolism - Gordonia terrae
KEGG pathway gta00562
Class: Metabolism > Carbohydrate metabolism
